CTP biosynthesis via de novo pathway in Mycoplasma phocoenae

Class: Pyrimidine metabolism. Proteins placed by automatic annotation (unreviewed entries).

Sub-pathway: UDP from UMP (UMPK route)
Step 1 of 1: UMP kinase (EC 2.7.4.22). Genes: pyrH (HGG69_00835, A0A858U6L9)
  UMP + ATP = UDP + ADP [RHEA:24400]

Sub-pathway: CTP from UDP
Step 2 of 2: CTP synthase (glutamine hydrolyzing) (EC 6.3.4.2). Genes: HGG69_02085 (A0A858U4W4)
  UTP + L-glutamine + ATP + H2O = CTP + L-glutamate + ADP + phosphate + 2 H(+) [RHEA:26426]
